Organism: Candidatus Fermentimicrarchaeum limneticum, genome GCA_013426015.1 (Other_Archaea); 2 of 6 orthologous groups of one pathway present.

- PpsA, Phosphoenolpyruvate synthase/pyruvate phosphate dikinase (COG0574; EC 2.7.9.1;EC 2.7.9.2): Sv326_0101 (QLJ52276.1, 776 aa)
- SuhB, Archaeal fructose-1,6-bisphosphatase (COG0483; EC 3.1.3.11): Sv326_1056 (QLJ53231.1, 250 aa)
Not found in this genome: PckA (COG1866), PckG (COG1274), Fbp (COG0158), FbpC (COG3855)

Pathway or system: Gluconeogenesis.
